# RNA biosynthesis > RNA polymerase II-dependent transcription > transcription elongation > ELONGATOR transcription elongation complex

Organism: Secale cereale
Source: MapMan bin assignment (PLAZA 5.0)

RNA biosynthesis > RNA polymerase II-dependent transcription > transcription elongation > ELONGATOR transcription elongation complex > component ELP1 (2):
GWHGASIY007771, GWHGASIY040588

RNA biosynthesis > RNA polymerase II-dependent transcription > transcription elongation > ELONGATOR transcription elongation complex > component ELP2 (2):
GWHGASIY031923, GWHGASIY043089

RNA biosynthesis > RNA polymerase II-dependent transcription > transcription elongation > ELONGATOR transcription elongation complex > component ELP3 (2):
GWHGASIY009408 GWHGASIY009410

RNA biosynthesis > RNA polymerase II-dependent transcription > transcription elongation > ELONGATOR transcription elongation complex > component ELP4 (2):
GWHGASIY036473, GWHGASIY036227

RNA biosynthesis > RNA polymerase II-dependent transcription > transcription elongation > ELONGATOR transcription elongation complex > component ELP5 (1):
GWHGASIY038014

RNA biosynthesis > RNA polymerase II-dependent transcription > transcription elongation > ELONGATOR transcription elongation complex > component ELP6 (1):
- GWHGASIY038644

RNA biosynthesis > RNA polymerase II-dependent transcription > transcription elongation > ELONGATOR transcription elongation complex > associated regulatory component DRL1 (1):
GWHGASIY031036

Identifier: 15.3.5.2
Parent bin: RNA biosynthesis > RNA polymerase II-dependent transcription > transcription elongation
Child terms with annotated genes: RNA biosynthesis > RNA polymerase II-dependent transcription > transcription elongation > ELONGATOR transcription elongation complex > component ELP1 (2); RNA biosynthesis > RNA polymerase II-dependent transcription > transcription elongation > ELONGATOR transcription elongation complex > component ELP2 (2); RNA biosynthesis > RNA polymerase II-dependent transcription > transcription elongation > ELONGATOR transcription elongation complex > component ELP3 (2); RNA biosynthesis > RNA polymerase II-dependent transcription > transcription elongation > ELONGATOR transcription elongation complex > component ELP4 (2); RNA biosynthesis > RNA polymerase II-dependent transcription > transcription elongation > ELONGATOR transcription elongation complex > component ELP5 (1); RNA biosynthesis > RNA polymerase II-dependent transcription > transcription elongation > ELONGATOR transcription elongation complex > component ELP6 (1); RNA biosynthesis > RNA polymerase II-dependent transcription > transcription elongation > ELONGATOR transcription elongation complex > associated regulatory component DRL1 (1)
